Pathway: Fatty acid degradation - Thermosynechococcus sichuanensis
KEGG pathway tsq00071
Organism: Thermosynechococcus sichuanensis (Prokaryotes > Bacteria > Cyanobacteriota > Thermosynechococcus)
The steps and any description are KEGG's general ones. This genome's genes are matched to them by orthology.
Only part of this genome's gene assignments is listed here.
Class: Metabolism > Lipid metabolism

Reactions
* Hexadecanoic acid <=> Palmitoyl-CoA. ATP + Hexadecanoic acid + CoA <=> AMP + Palmitoyl-CoA + Diphosphate (R01280, EC 6.2.1.3). Catalysed by long-chain-fatty-acid---CoA ligase: D3A95_12200.
* Primary alcohol <=> Aldehyde. Primary alcohol + NAD+ <=> Aldehyde + NADH + H+ (R00623, EC 1.1.1.1). Catalysed by acetaldehyde dehydrogenase / alcohol dehydrogenase: adhE (D3A95_00240).

Modules complete in this genome
* beta-Oxidation, acyl-CoA synthesis (M00086)
